L-histidine biosynthesis in Patulibacter medicamentivorans

Class: Amino-acid biosynthesis. Proteins placed by automatic annotation (unreviewed entries).

Sub-pathway: L-histidine from 5-phospho-alpha-D-ribose 1-diphosphate
Step 1 of 9: ATP phosphoribosyltransferase (EC 2.4.2.17). Genes: hisG (PAI11_13210, H0E3F3)
  1-(5-phospho-beta-D-ribosyl)-ATP + diphosphate = 5-phospho-alpha-D-ribose 1-diphosphate + ATP [RHEA:18473]
Step 3 of 9: phosphoribosyl-AMP cyclohydrolase (EC 3.5.4.19); phosphoribosyl-ATP diphosphatase (EC 3.6.1.31). Genes: hisI (PAI11_07560, H0E1U4)
  1-(5-phospho-beta-D-ribosyl)-5'-AMP + H2O = 1-(5-phospho-beta-D-ribosyl)-5-[(5-phospho-beta-D-ribosylamino)methylideneamino]imidazole-4-carboxamide [RHEA:20049]
  1-(5-phospho-beta-D-ribosyl)-ATP + H2O = 1-(5-phospho-beta-D-ribosyl)-5'-AMP + diphosphate + H(+) [RHEA:22828]
Step 4 of 9: 1-(5-phosphoribosyl)-5-[(5-phosphoribosylamino)methylideneamino]imidazole-4-carboxamide isomerase (EC 5.3.1.16). Genes: hisA (PAI11_26970, H0E795)
  1-(5-phospho-beta-D-ribosyl)-5-[(5-phospho-beta-D-ribosylamino)methylideneamino]imidazole-4-carboxamide = 5-[(5-phospho-1-deoxy-D-ribulos-1-ylimino)methylamino]-1-(5-phospho-beta-D-ribosyl)imidazole-4-carboxamide [RHEA:15469]
Step 5 of 9: imidazole glycerol-phosphate synthase (EC 4.3.2.10). Genes: hisF (PAI11_26960, H0E794)
  5-[(5-phospho-1-deoxy-D-ribulos-1-ylimino)methylamino]-1-(5-phospho-beta-D-ribosyl)imidazole-4-carboxamide + L-glutamine = D-erythro-1-(imidazol-4-yl)glycerol 3-phosphate + 5-amino-1-(5-phospho-beta-D-ribosyl)imidazole-4-carboxamide + L-glutamate + H(+) [RHEA:24793]
Step 5 of 9: imidazole glycerol-phosphate synthase (EC 4.3.2.10); glutaminase (EC 3.5.1.2). Genes: hisH (PAI11_26980, H0E796)
  5-[(5-phospho-1-deoxy-D-ribulos-1-ylimino)methylamino]-1-(5-phospho-beta-D-ribosyl)imidazole-4-carboxamide + L-glutamine = D-erythro-1-(imidazol-4-yl)glycerol 3-phosphate + 5-amino-1-(5-phospho-beta-D-ribosyl)imidazole-4-carboxamide + L-glutamate + H(+) [RHEA:24793]
  L-glutamine + H2O = L-glutamate + NH4(+) [RHEA:15889]
Step 6 of 9: imidazoleglycerol-phosphate dehydratase (EC 4.2.1.19). Genes: hisB (PAI11_26990, H0E797)
  D-erythro-1-(imidazol-4-yl)glycerol 3-phosphate = 3-(imidazol-4-yl)-2-oxopropyl phosphate + H2O [RHEA:11040]
Step 7 of 9: histidinol-phosphate transaminase (EC 2.6.1.9). Genes: hisC (PAI11_09580, H0E2E5)
  L-histidinol phosphate + 2-oxoglutarate = 3-(imidazol-4-yl)-2-oxopropyl phosphate + L-glutamate [RHEA:23744]
Step 8 of 9: histidinol-phosphatase (EC 3.1.3.15). Genes: PAI11_06000 (H0E1D8)
  L-histidinol phosphate + H2O = L-histidinol + phosphate [RHEA:14465]

Not placed at a step:
Other members. Genes: hisZ (PAI11_13220, H0E3F4), PAI11_27000 (H0E798)
